One subsystem of EMBL GEMs Pseudorhizobium pelagicum R1 200B4, a genome-scale metabolic model of Pseudorhizobium pelagicum R1 200B4: 15 reactions and 9 genes.
The model file names no subsystems; reactions are grouped by the subsystem or pathway that their identifiers have in BiGG, VMH, KEGG or MetaCyc, so a group may be only a fragment of its pathway.

reaction | equation | compartment | EC | gene rule | PMID
3-deoxy -D-manno-octulosonic -acid 8-phosphate synthase | D-Arabinose 5-phosphate + H2O + Phosphoenolpyruvate => 3-Deoxy-D-manno-octulosonate 8-phosphate + Phosphate | cytosol | 2.5.1.55 | WP_029620788.1 | -
3-deoxy-manno-octulosonate-8-phosphatase | H2O + 3-Deoxy-D-manno-octulosonate 8-phosphate => 3-Deoxy-D-manno-2-octulosonate + Phosphate | cytosol | 3.1.3.45 | - | -
3-deoxy-manno-octulosonate cytidylyltransferase | CTP + 3-Deoxy-D-manno-2-octulosonate => CMP-3-deoxy-D-manno-octulosonate + Diphosphate | cytosol | 2.7.7.38 | WP_029619012.1 | -
3-deoxy-D-manno-octulosonic acid transferase | CMP-3-deoxy-D-manno-octulosonate + 2,3,2'3'-Tetrakis(beta-hydroxymyristoyl)-D-glucosaminyl-1,6-beta-D-glucosamine 1,4'-bisphosphate => CMP + H+ + KDO-lipid IV(A) | cytosol | 2.4.99.12 | WP_029617205.1 | -
3-deoxy-D-manno-octulosonic acid transferase | CMP-3-deoxy-D-manno-octulosonate + KDO-lipid IV(A) => CMP + H+ + KDO(2)-lipid IV(A) | cytosol | 2.4.99.13 | WP_029617205.1 | -
Galactosyltransferase LPS O antigen biosynthesis | Undecaprenyl phosphate + UDPgalactose => UMP + Undecaprenyl-diphosphate-galactose | cytosol | - | - | -
Rhamnosyl transferase LPS O antigen biosynthesis | DTDP-L-rhamnose + Undecaprenyl-diphosphate-galactose => DTDP + H+ + Undecaprenyl-diphosphate-galactose-rhamnose | cytosol | - | - | -
Mannosyl transferase LPS O antigen biosynthesis | GDP-D-mannose + Undecaprenyl-diphosphate-galactose-rhamnose => GDP + H+ + Undecaprenyl-diphosphate-galactose-rhamnose-mannose | cytosol | - | - | -
Abequosyl transferase LPS O antigen biosynthesis | Undecaprenyl-diphosphate-galactose-rhamnose-mannose + CDP-abequose => CDP + H+ + Undecaprenyl diphosphate galactose-rhamnose-mannose-abequose | cytosol | - | - | -
UDP-N-acetylglucosamine acyltransferase | (R)-3-Hydroxytetradecanoyl-[acyl-carrier protein] + UDP-N-acetyl-D-glucosamine <=> Acyl carrier protein + UDP-3-O-(3-hydroxytetradecanoyl)-N-acetylglucosamine | cytosol | 2.3.1.129 | WP_037168753.1 or (WP_029618457.1 and WP_037168753.1) | -
UDP-3-O-acetylglucosamine deacetylase | H2O + UDP-3-O-(3-hydroxytetradecanoyl)-N-acetylglucosamine => Acetate + UDP-3-O-(3-hydroxytetradecanoyl)-D-glucosamine | cytosol | 3.5.1.108 | WP_037167011.1 | -
UDP-3-O-(3-hydroxymyristoyl)glucosamine acyltransferase | (R)-3-Hydroxytetradecanoyl-[acyl-carrier protein] + UDP-3-O-(3-hydroxytetradecanoyl)-D-glucosamine => Acyl carrier protein + H+ + UDP-2,3-bis(3-hydroxytetradecanoyl)glucosamine | cytosol | 2.3.1.191 | WP_037168752.1 | -
Lipid A disaccaride synthase | 2,3-Bis(3-hydroxytetradecanoyl)-beta-D-glucosaminyl 1-phosphate + UDP-2,3-bis(3-hydroxytetradecanoyl)glucosamine => H+ + Lipid A Disaccharide + UDP | cytosol | 2.4.1.182 | WP_037168757.1 | -
Tetraacyldisaccharide 4'kinase | ATP + Lipid A Disaccharide => ADP + H+ + 2,3,2'3'-Tetrakis(beta-hydroxymyristoyl)-D-glucosaminyl-1,6-beta-D-glucosamine 1,4'-bisphosphate | cytosol | 2.7.1.130 | WP_037161203.1 | -
UDP-sugar hydrolase | H2O + UDP-2,3-bis(3-hydroxytetradecanoyl)glucosamine => 2 H+ + 2,3-Bis(3-hydroxytetradecanoyl)-beta-D-glucosaminyl 1-phosphate + UMP | cytosol | 3.6.1.54 | - | -

Subsystem: Lipopolysaccharide Biosynthesis / Recycling